# Ribosome biogenesis in eukaryotes - Aeromicrobium wangtongii
KEGG pathway awn03008
Organism: Aeromicrobium wangtongii (Prokaryotes > Bacteria > Actinomycetota > Aeromicrobium)
Projected from a reference pathway through KEGG orthologs, so not all of it need apply to this organism.
Class: Genetic Information Processing > Translation

## Genes
rnc (NQV15_06105): ribonuclease III [K03685; EC 3.1.26.3]
orn (NQV15_05115): oligoribonuclease [K13288; EC 3.1.-.-]
